# Mismatch repair - Microbacterium oryzae
KEGG pathway moj03430
Organism: Microbacterium oryzae (Prokaryotes > Bacteria > Actinomycetota > Microbacterium)
Genes are placed on KEGG's reference pathway by orthology. The organism may not use every step.
Class: Genetic Information Processing > Replication and repair

DNA mismatch repair (MMR) is a highly conserved biological pathway that plays a key role in maintaining genomic stability. MMR corrects DNA mismatches generated during DNA replication, thereby preventing mutations from becoming permanent in dividing cells. MMR also suppresses homologous recombination and was recently shown to play a role in DNA damage signaling. Defects in MMR are associated with genome-wide instability, predisposition to certain types of cancer including HNPCC, resistance to certain chemotherapeutic agents, and abnormalities in meiosis and sterility in mammalian systems. The Escherichia coli MMR pathway has been extensively studied and is well characterized. In E. coli, the mismatch-activated MutS-MutL-ATP complex licenses MutH to incise the nearest unmethylated GATC sequence. UvrD and an exonuclease generate a gap. This gap is filled by pol III and DNA ligase. The GATC sites are then methylated by Dam. Several human MMR proteins have been identified based on their homology to E. coli MMR proteins. These include human homologs of MutS and MutL. Although E. coli MutS and MutL proteins are homodimers, human MutS and MutL homologs are heterodimers. The role of hemimethylated dGATC sites as a signal for strand discrimination is not conserved from E. coli to human. Human MMR is presumed to be nick-directed in vivo, and is thought to discriminate daughter and template strands using a strand-specific nick.

Genes:
  D7D94_01660: ATP-dependent helicase [K03657; EC 5.6.2.4]
  D7D94_01675: ATP-dependent helicase [K03657; EC 5.6.2.4]
  D7D94_07020: ATP-dependent DNA helicase PcrA [K03657; EC 5.6.2.4]
  D7D94_08630: ATP-dependent helicase [K03657; EC 5.6.2.4]
  D7D94_01300: exodeoxyribonuclease VII large subunit [K03601; EC 3.1.11.6]
  D7D94_01295: exodeoxyribonuclease VII small subunit [K03602; EC 3.1.11.6]
  D7D94_08390: phosphoesterase [K07462; EC 3.1.-.-]
  D7D94_02375: single-stranded DNA-binding protein [K03111]
  D7D94_11520: single-stranded DNA-binding protein [K03111]
  D7D94_05505: DNA polymerase III subunit alpha [K02337; EC 2.7.7.7]
  D7D94_10560: DNA polymerase III subunit beta [K02338; EC 2.7.7.7]
  D7D94_13960: DNA polymerase III subunit gamma and tau [K02343; EC 2.7.7.7]
  D7D94_03270: DNA polymerase III subunit delta [K02340; EC 2.7.7.7]
  D7D94_14070: DNA polymerase III subunit delta' [K02341; EC 2.7.7.7]
  D7D94_01330: DNA polymerase III subunit epsilon [K02342; EC 2.7.7.7]
  D7D94_01910: 3'-5' exonuclease [K02342; EC 2.7.7.7]
  ligA (D7D94_04065): NAD-dependent DNA ligase LigA [K01972; EC 6.5.1.2]
